One subsystem of EMBL GEMs Thiothrix nivea DSM 5205, a genome-scale metabolic model of Thiothrix nivea DSM 5205: 3 reactions and 1 gene.
The model file names no subsystems; reactions are grouped by the subsystem or pathway that their identifiers have in BiGG, VMH, KEGG or MetaCyc, so a group may be only a fragment of its pathway.

reaction | equation | compartment | EC | gene rule | PMID
Fatty acid  CoA ligase  hexadecanoate | ATP + CoA + Hexadecanoate (n-C16:0) → AMP + Palmitoyl-CoA (n-C16:0CoA) + Diphosphate | cytosol | 6.2.1.3 | WP_002709988.1 | -
Fatty acid  CoA ligase  hexadecenoate | ATP + CoA + Hexadecenoate (n-C16:1) → AMP + Hexadecenoyl-CoA (n-C16:1CoA) + Diphosphate | cytosol | - | WP_002709988.1 | -
Fatty acid  CoA ligase  octadecenoate | ATP + CoA + Octadecenoate (n-C18:1) → AMP + Octadecenoyl-CoA (n-C18:1CoA) + Diphosphate | cytosol | - | WP_002709988.1 | -

Subsystem: Fatty acid activation